IMP biosynthesis via salvage pathway in Chlorobaculum thiosulfatiphilum

Class: Purine metabolism. Proteins placed by automatic annotation (unreviewed entries).

Sub-pathway: IMP from hypoxanthine
Step 1 of 1: hypoxanthine phosphoribosyltransferase (EC 2.4.2.8). Genes: hpt (FGF66_07800, A0A5C4S569)
  IMP + diphosphate = hypoxanthine + 5-phospho-alpha-D-ribose 1-diphosphate [RHEA:17973]
  GMP + diphosphate = guanine + 5-phospho-alpha-D-ribose 1-diphosphate [RHEA:25424]
